MapMan bin: Protein biosynthesis > organelle machinery > mitochondrial ribosome > large ribosomal subunit proteome
Species: Oryza sativa Kitaake
Database: MapMan bin assignment (PLAZA 5.0)
Identifier: 17.7.1.1
Parent bin: Protein biosynthesis > organelle machinery > mitochondrial ribosome
Child terms with annotated genes: Protein biosynthesis > organelle machinery > mitochondrial ribosome > large ribosomal subunit proteome > component mtRPL1 (1); Protein biosynthesis > organelle machinery > mitochondrial ribosome > large ribosomal subunit proteome > component mtRPL10 or psRPL10 (2); Protein biosynthesis > organelle machinery > mitochondrial ribosome > large ribosomal subunit proteome > component mtRPL11 (1); Protein biosynthesis > organelle machinery > mitochondrial ribosome > large ribosomal subunit proteome > component mtRPL13 (2); Protein biosynthesis > organelle machinery > mitochondrial ribosome > large ribosomal subunit proteome > component mtRPL14 (1); Protein biosynthesis > organelle machinery > mitochondrial ribosome > large ribosomal subunit proteome > component mtRPL15 (1); Protein biosynthesis > organelle machinery > mitochondrial ribosome > large ribosomal subunit proteome > component mtRPL16 (1); Protein biosynthesis > organelle machinery > mitochondrial ribosome > large ribosomal subunit proteome > component mtRPL17 (2); Protein biosynthesis > organelle machinery > mitochondrial ribosome > large ribosomal subunit proteome > component mtRPL18 (2); Protein biosynthesis > organelle machinery > mitochondrial ribosome > large ribosomal subunit proteome > component mtRPL19 (2); Protein biosynthesis > organelle machinery > mitochondrial ribosome > large ribosomal subunit proteome > component mtRPL20 (2); Protein biosynthesis > organelle machinery > mitochondrial ribosome > large ribosomal subunit proteome > component mtRPL21 (1); Protein biosynthesis > organelle machinery > mitochondrial ribosome > large ribosomal subunit proteome > component mtRPL22 (1); Protein biosynthesis > organelle machinery > mitochondrial ribosome > large ribosomal subunit proteome > component mtRPL23 (1); Protein biosynthesis > organelle machinery > mitochondrial ribosome > large ribosomal subunit proteome > component mtRPL24 (2); Protein biosynthesis > organelle machinery > mitochondrial ribosome > large ribosomal subunit proteome > component mtRPL27 (3); Protein biosynthesis > organelle machinery > mitochondrial ribosome > large ribosomal subunit proteome > component mtRPL28 (1); Protein biosynthesis > organelle machinery > mitochondrial ribosome > large ribosomal subunit proteome > component mtRPL29 (1); Protein biosynthesis > organelle machinery > mitochondrial ribosome > large ribosomal subunit proteome > component mtRPL30 (2); Protein biosynthesis > organelle machinery > mitochondrial ribosome > large ribosomal subunit proteome > component mtRPL33 (2); Protein biosynthesis > organelle machinery > mitochondrial ribosome > large ribosomal subunit proteome > component mtRPL36 (1); Protein biosynthesis > organelle machinery > mitochondrial ribosome > large ribosomal subunit proteome > component mtRPL3 (1); Protein biosynthesis > organelle machinery > mitochondrial ribosome > large ribosomal subunit proteome > component mtRPL4 (2); Protein biosynthesis > organelle machinery > mitochondrial ribosome > large ribosomal subunit proteome > component mtRPL5 (1); Protein biosynthesis > organelle machinery > mitochondrial ribosome > large ribosomal subunit proteome > component mtRPL6 (2); Protein biosynthesis > organelle machinery > mitochondrial ribosome > large ribosomal subunit proteome > component mtRPL7/L12 (4); Protein biosynthesis > organelle machinery > mitochondrial ribosome > large ribosomal subunit proteome > component mtRPL9 (1)

Protein biosynthesis > organelle machinery > mitochondrial ribosome > large ribosomal subunit proteome > component mtRPL1 (1):
OsKitaake06g181000

Protein biosynthesis > organelle machinery > mitochondrial ribosome > large ribosomal subunit proteome > component mtRPL10 or psRPL10 (2):
- OsKitaake03g135400
- OsKitaake05g016400

Protein biosynthesis > organelle machinery > mitochondrial ribosome > large ribosomal subunit proteome > component mtRPL11 (1):
- OsKitaake10g126100

Protein biosynthesis > organelle machinery > mitochondrial ribosome > large ribosomal subunit proteome > component mtRPL13 (2):
- OsKitaake08g041000
- OsKitaake05g085200

Protein biosynthesis > organelle machinery > mitochondrial ribosome > large ribosomal subunit proteome > component mtRPL14 (1):
- OsKitaake12g212700

Protein biosynthesis > organelle machinery > mitochondrial ribosome > large ribosomal subunit proteome > component mtRPL15 (1):
- OsKitaake08g110220

Protein biosynthesis > organelle machinery > mitochondrial ribosome > large ribosomal subunit proteome > component mtRPL16 (1):
OsKitaake12g154201

Protein biosynthesis > organelle machinery > mitochondrial ribosome > large ribosomal subunit proteome > component mtRPL17 (2):
OsKitaake01g393600 OsKitaake05g187600

Protein biosynthesis > organelle machinery > mitochondrial ribosome > large ribosomal subunit proteome > component mtRPL18 (2):
- OsKitaake01g109100
- OsKitaake03g300200

Protein biosynthesis > organelle machinery > mitochondrial ribosome > large ribosomal subunit proteome > component mtRPL19 (2):
OsKitaake02g190850 OsKitaake02g081900

Protein biosynthesis > organelle machinery > mitochondrial ribosome > large ribosomal subunit proteome > component mtRPL20 (2):
OsKitaake01g315300, OsKitaake05g234900

Protein biosynthesis > organelle machinery > mitochondrial ribosome > large ribosomal subunit proteome > component mtRPL21 (1):
- OsKitaake05g258900

Protein biosynthesis > organelle machinery > mitochondrial ribosome > large ribosomal subunit proteome > component mtRPL22 (1):
OsKitaake01g243000

Protein biosynthesis > organelle machinery > mitochondrial ribosome > large ribosomal subunit proteome > component mtRPL23 (1):
- OsKitaake07g114000

Protein biosynthesis > organelle machinery > mitochondrial ribosome > large ribosomal subunit proteome > component mtRPL24 (2):
- OsKitaake11g024100
- OsKitaake12g027800

Protein biosynthesis > organelle machinery > mitochondrial ribosome > large ribosomal subunit proteome > component mtRPL27 (3):
OsKitaake08g146600, OsKitaake04g077000, OsKitaake08g146732

Protein biosynthesis > organelle machinery > mitochondrial ribosome > large ribosomal subunit proteome > component mtRPL28 (1):
OsKitaake07g178700

Protein biosynthesis > organelle machinery > mitochondrial ribosome > large ribosomal subunit proteome > component mtRPL29 (1):
OsKitaake06g018200

Protein biosynthesis > organelle machinery > mitochondrial ribosome > large ribosomal subunit proteome > component mtRPL30 (2):
- OsKitaake06g144100
- OsKitaake08g007600

Protein biosynthesis > organelle machinery > mitochondrial ribosome > large ribosomal subunit proteome > component mtRPL33 (2):
OsKitaake05g182500, OsKitaake05g224900

Protein biosynthesis > organelle machinery > mitochondrial ribosome > large ribosomal subunit proteome > component mtRPL36 (1):
- OsKitaake03g387300

Protein biosynthesis > organelle machinery > mitochondrial ribosome > large ribosomal subunit proteome > component mtRPL3 (1):
OsKitaake01g104900

Protein biosynthesis > organelle machinery > mitochondrial ribosome > large ribosomal subunit proteome > component mtRPL4 (2):
OsKitaake11g178900, OsKitaake12g131900

Protein biosynthesis > organelle machinery > mitochondrial ribosome > large ribosomal subunit proteome > component mtRPL5 (1):
OsKitaake12g149451

Protein biosynthesis > organelle machinery > mitochondrial ribosome > large ribosomal subunit proteome > component mtRPL6 (2):
- OsKitaake03g321100
- OsKitaake08g191000

Protein biosynthesis > organelle machinery > mitochondrial ribosome > large ribosomal subunit proteome > component mtRPL7/L12 (4):
- OsKitaake02g077900
- OsKitaake03g328500
- OsKitaake05g255400
- OsKitaake07g236300

Protein biosynthesis > organelle machinery > mitochondrial ribosome > large ribosomal subunit proteome > component mtRPL9 (1):
- OsKitaake05g235400
